Organism: Corynebacterium urogenitale. Proteins placed by automatic annotation (unreviewed entries).

Sub-pathway: heme O from protoheme
Step 1 of 1: heme o synthase (EC 2.5.1.141). Genes: ctaB (CUROG_05040, A0A5J6ZAL2)
  heme b + (2E,6E)-farnesyl diphosphate + H2O = Fe(II)-heme o + diphosphate [RHEA:28070]

Pathway: heme O biosynthesis (porphyrin-containing compound metabolism) in Corynebacterium urogenitale.
